Aeromonas_bestiarum_S6_bc6_testmultiplegenomes (TheMEMOLab/SalmonMicrobialGenomeAtlas_SMGA): Transport (part 1 of 2)
Organism: Aeromonas bestiarum
163 reactions and 258 genes.
The model file names no subsystems; reactions are grouped by the subsystem or pathway that their identifiers have in BiGG, VMH, KEGG or MetaCyc, so a group may be only a fragment of its pathway.

reaction | equation | compartment | EC | gene rule | PMID
R_rxn02005: trehalose transport via PEP Pyr PTS | Trehalose [extracellular space] + Phosphoenolpyruvate [cytosol] ⇌ Pyruvate [cytosol] + Alpha,alpha'-Trehalose 6-phosphate [cytosol] | several | - | Aeromonas_bestiarum_S6_bc6__testmultiplegenomes.RAST.CDS.4146 or Aeromonas_bestiarum_S6_bc6__testmultiplegenomes.RAST.CDS.4146 or Aeromonas_bestiarum_S6_bc6__testmultiplegenomes.RAST.CDS.2293 | -
R_rxn05485: N Acetyl D glucosamine transport via PEP Pyr PTS | N-Acetyl-D-glucosamine [extracellular space] + Phosphoenolpyruvate [cytosol] ⇌ Pyruvate [cytosol] + N-Acetyl-D-glucosamine 6-phosphate [cytosol] | several | - | Aeromonas_bestiarum_S6_bc6__testmultiplegenomes.RAST.CDS.2293 | -
R_rxn05501: arbutin transport via PEP Pyr PTS | Arbutin [extracellular space] + Phosphoenolpyruvate [cytosol] ⇌ Pyruvate [cytosol] + Arbutin 6-phosphate [cytosol] | several | - | Aeromonas_bestiarum_S6_bc6__testmultiplegenomes.RAST.CDS.2293 | -
R_rxn05560: D fructose transport via PEP Pyr PTS | D-Fructose [extracellular space] + Phosphoenolpyruvate [cytosol] ⇌ Pyruvate [cytosol] + D-Fructose 1-phosphate [cytosol] | several | - | (Aeromonas_bestiarum_S6_bc6__testmultiplegenomes.RAST.CDS.402 or Aeromonas_bestiarum_S6_bc6__testmultiplegenomes.RAST.CDS.1184) or Aeromonas_bestiarum_S6_bc6__testmultiplegenomes.RAST.CDS.2293 or Aeromonas_bestiarum_S6_bc6__testmultiplegenomes.RAST.CDS.1184 or (Aeromonas_bestiarum_S6_bc6__testmultiplegenomes.RAST.CDS.381 or Aeromonas_bestiarum_S6_bc6__testmultiplegenomes.RAST.CDS.1186 or Aeromonas_bestiarum_S6_bc6__testmultiplegenomes.RAST.CDS.402) or (Aeromonas_bestiarum_S6_bc6__testmultiplegenomes.RAST.CDS.1186 or Aeromonas_bestiarum_S6_bc6__testmultiplegenomes.RAST.CDS.402) | -
R_rxn05567: Galactitol transport via PEP Pyr PTS | Galactitol [extracellular space] + Phosphoenolpyruvate [cytosol] ⇌ Pyruvate [cytosol] + Galactitol 1-phosphate [cytosol] | several | - | Aeromonas_bestiarum_S6_bc6__testmultiplegenomes.RAST.CDS.2293 | -
R_rxn05569: D glucosamine transport via PEP Pyr PTS | D-Glucosamine [extracellular space] + Phosphoenolpyruvate [cytosol] ⇌ Pyruvate [cytosol] + D-Glucosamine 6-phosphate [cytosol] | several | - | Aeromonas_bestiarum_S6_bc6__testmultiplegenomes.RAST.CDS.2293 | -
R_rxn05607: maltose transport via PEP Pyr PTS | Maltose [extracellular space] + Phosphoenolpyruvate [cytosol] ⇌ Pyruvate [cytosol] + Maltose 6'-phosphate [cytosol] | several | - | Aeromonas_bestiarum_S6_bc6__testmultiplegenomes.RAST.CDS.119 or Aeromonas_bestiarum_S6_bc6__testmultiplegenomes.RAST.CDS.2293 or Aeromonas_bestiarum_S6_bc6__testmultiplegenomes.RAST.CDS.397 or Aeromonas_bestiarum_S6_bc6__testmultiplegenomes.RAST.CDS.397 | -
R_rxn05610: D mannose transport via PEP Pyr PTS | D-Mannose [extracellular space] + Phosphoenolpyruvate [cytosol] ⇌ Pyruvate [cytosol] + D-Mannose 6-phosphate [cytosol] | several | - | Aeromonas_bestiarum_S6_bc6__testmultiplegenomes.RAST.CDS.2293 or Aeromonas_bestiarum_S6_bc6__testmultiplegenomes.RAST.CDS.385 or Aeromonas_bestiarum_S6_bc6__testmultiplegenomes.RAST.CDS.385 or Aeromonas_bestiarum_S6_bc6__testmultiplegenomes.RAST.CDS.385 | -
R_rxn08879: Mannose 6 phosphate transport via phosphate antiport periplasm | 2 Phosphate [cytosol] + D-Mannose 6-phosphate [extracellular space] ⇌ 2 Phosphate [extracellular space] + D-Mannose 6-phosphate [cytosol] | several | - | Aeromonas_bestiarum_S6_bc6__testmultiplegenomes.RAST.CDS.383 | -
R_rxn05617: mannitol transport via PEP Pyr PTS | D-Mannitol [extracellular space] + Phosphoenolpyruvate [cytosol] ⇌ Pyruvate [cytosol] + D-Mannitol 1-phosphate [cytosol] | several | - | Aeromonas_bestiarum_S6_bc6__testmultiplegenomes.RAST.CDS.2293 or Aeromonas_bestiarum_S6_bc6__testmultiplegenomes.RAST.CDS.4134 or Aeromonas_bestiarum_S6_bc6__testmultiplegenomes.RAST.CDS.4134 or Aeromonas_bestiarum_S6_bc6__testmultiplegenomes.RAST.CDS.4134 | -
R_rxn05647: salicin transport via PEP Pyr PTS | Salicin [extracellular space] + Phosphoenolpyruvate [cytosol] ⇌ Pyruvate [cytosol] + salc6p [cytosol] | several | - | Aeromonas_bestiarum_S6_bc6__testmultiplegenomes.RAST.CDS.2293 | -
R_rxn05655: sucrose transport via PEP Pyr PTS | Sucrose [extracellular space] + Phosphoenolpyruvate [cytosol] ⇌ Pyruvate [cytosol] + Sucrose 6-phosphate [cytosol] | several | - | Aeromonas_bestiarum_S6_bc6__testmultiplegenomes.RAST.CDS.2293 | -
R_rxn09242: D sorbitol transport via PEP Pyr PTS periplasm | D-Sorbitol [extracellular space] + Phosphoenolpyruvate [cytosol] ⇌ Pyruvate [cytosol] + D-Sorbitol 6-phosphate [cytosol] | several | - | Aeromonas_bestiarum_S6_bc6__testmultiplegenomes.RAST.CDS.2293 | -
R_rxn27342: transport of chitobiose | N,N'-diacetylchitobiose [extracellular space] + Phosphoenolpyruvate [cytosol] ⇌ Pyruvate [cytosol] + Chitobiose-6-phosphate [cytosol] | several | - | Aeromonas_bestiarum_S6_bc6__testmultiplegenomes.RAST.CDS.3073 or Aeromonas_bestiarum_S6_bc6__testmultiplegenomes.RAST.CDS.3071 or Aeromonas_bestiarum_S6_bc6__testmultiplegenomes.RAST.CDS.3074 | -
R_rxn05145: phosphate transporting ATPase | ATP [cytosol] + H2O [cytosol] + Phosphate [extracellular space] → H+ [cytosol] + ADP [cytosol] + 2 Phosphate [cytosol] | several | 3.6.3.27, 3.A.1.7.-, 7.3.2.1 | Aeromonas_bestiarum_S6_bc6__testmultiplegenomes.RAST.CDS.207 or Aeromonas_bestiarum_S6_bc6__testmultiplegenomes.RAST.CDS.607 or Aeromonas_bestiarum_S6_bc6__testmultiplegenomes.RAST.CDS.609 or Aeromonas_bestiarum_S6_bc6__testmultiplegenomes.RAST.CDS.2262 or Aeromonas_bestiarum_S6_bc6__testmultiplegenomes.RAST.CDS.608 | -
R_rxn05148: Heme transport via ABC system | ATP [cytosol] + H2O [cytosol] + Protoheme [extracellular space] → H+ [cytosol] + ADP [cytosol] + Phosphate [cytosol] + Protoheme [cytosol] | several | - | Aeromonas_bestiarum_S6_bc6__testmultiplegenomes.RAST.CDS.350 or Aeromonas_bestiarum_S6_bc6__testmultiplegenomes.RAST.CDS.351 or Aeromonas_bestiarum_S6_bc6__testmultiplegenomes.RAST.CDS.349 or Aeromonas_bestiarum_S6_bc6__testmultiplegenomes.RAST.CDS.352 | -
R_rxn05153: sulfate transporting ATPase | ATP [cytosol] + H2O [cytosol] + Sulfate [extracellular space] → H+ [cytosol] + ADP [cytosol] + Phosphate [cytosol] + Sulfate [cytosol] | several | 3.6.3.25 | (Aeromonas_bestiarum_S6_bc6__testmultiplegenomes.RAST.CDS.3033 and Aeromonas_bestiarum_S6_bc6__testmultiplegenomes.RAST.CDS.3035 and Aeromonas_bestiarum_S6_bc6__testmultiplegenomes.RAST.CDS.3037 and Aeromonas_bestiarum_S6_bc6__testmultiplegenomes.RAST.CDS.3034) or Aeromonas_bestiarum_S6_bc6__testmultiplegenomes.RAST.CDS.175 | -
R_rxn05651: sulfate transport in via proton symport | H+ [extracellular space] + Sulfate [extracellular space] ⇌ H+ [cytosol] + Sulfate [cytosol] | several | 2.A.53.-.- | Aeromonas_bestiarum_S6_bc6__testmultiplegenomes.RAST.CDS.2105 | -
R_rxn05154: ATP phosphohydrolase polar amino acid importing | ATP [cytosol] + H2O [cytosol] + L-Arginine [extracellular space] → H+ [cytosol] + ADP [cytosol] + Phosphate [cytosol] + L-Arginine [cytosol] | several | 3.6.3.21, 3.A.1.3.- | Aeromonas_bestiarum_S6_bc6__testmultiplegenomes.RAST.CDS.2979 or Aeromonas_bestiarum_S6_bc6__testmultiplegenomes.RAST.CDS.2981 or Aeromonas_bestiarum_S6_bc6__testmultiplegenomes.RAST.CDS.2978 or Aeromonas_bestiarum_S6_bc6__testmultiplegenomes.RAST.CDS.1949 or Aeromonas_bestiarum_S6_bc6__testmultiplegenomes.RAST.CDS.2980 | -
R_rxn05303: TRANS RXNBWI 115637cemaizeexpARG | L-Arginine [extracellular space] + H+ [extracellular space] ⇌ H+ [cytosol] + L-Arginine [cytosol] | several | - | unknown gene | -
R_rxn08153: arginineornithine antiporter periplasm | L-Arginine [extracellular space] + Ornithine [cytosol] ⇌ Ornithine [extracellular space] + L-Arginine [cytosol] | several | - | Aeromonas_bestiarum_S6_bc6__testmultiplegenomes.RAST.CDS.4135 or Aeromonas_bestiarum_S6_bc6__testmultiplegenomes.RAST.CDS.867 or Aeromonas_bestiarum_S6_bc6__testmultiplegenomes.RAST.CDS.1045 or Aeromonas_bestiarum_S6_bc6__testmultiplegenomes.RAST.CDS.3410 or Aeromonas_bestiarum_S6_bc6__testmultiplegenomes.RAST.CDS.1415 or Aeromonas_bestiarum_S6_bc6__testmultiplegenomes.RAST.CDS.614 | -
R_rxn05156: ornithine transport via ABC system | ATP [cytosol] + H2O [cytosol] + Ornithine [extracellular space] → H+ [cytosol] + ADP [cytosol] + Phosphate [cytosol] + Ornithine [cytosol] | several | 3.6.3.21 | Aeromonas_bestiarum_S6_bc6__testmultiplegenomes.RAST.CDS.1949 or Aeromonas_bestiarum_S6_bc6__testmultiplegenomes.RAST.CDS.1948 | -
R_rxn05155: ATP phosphohydrolase polar amino acid importing | ATP [cytosol] + H2O [cytosol] + L-Glutamine [extracellular space] → H+ [cytosol] + ADP [cytosol] + Phosphate [cytosol] + L-Glutamine [cytosol] | several | 3.6.3.21, 7.4.2.1 | Aeromonas_bestiarum_S6_bc6__testmultiplegenomes.RAST.CDS.617 or (Aeromonas_bestiarum_S6_bc6__testmultiplegenomes.RAST.CDS.2857 or Aeromonas_bestiarum_S6_bc6__testmultiplegenomes.RAST.CDS.2856) | -
R_rxn09678: TRANS RXNBWI 115637cemaizeexpGLN | L-Glutamine [extracellular space] + H+ [extracellular space] ⇌ H+ [cytosol] + L-Glutamine [cytosol] | several | - | unknown gene | -
R_rxn05160: monosaccharide transporting ATPase | ATP [cytosol] + H2O [cytosol] + D-Ribose [extracellular space] → H+ [cytosol] + ADP [cytosol] + Phosphate [cytosol] + D-Ribose [cytosol] | several | 3.6.3.17 | Aeromonas_bestiarum_S6_bc6__testmultiplegenomes.RAST.CDS.1215 or Aeromonas_bestiarum_S6_bc6__testmultiplegenomes.RAST.CDS.1214 or Aeromonas_bestiarum_S6_bc6__testmultiplegenomes.RAST.CDS.1217 or Aeromonas_bestiarum_S6_bc6__testmultiplegenomes.RAST.CDS.1216 | -
R_rxn05162: D galactose transport via ABC system | ATP [cytosol] + H2O [cytosol] + D-Galactose [extracellular space] → H+ [cytosol] + ADP [cytosol] + Phosphate [cytosol] + D-Galactose [cytosol] | several | - | Aeromonas_bestiarum_S6_bc6__testmultiplegenomes.RAST.CDS.3422 or Aeromonas_bestiarum_S6_bc6__testmultiplegenomes.RAST.CDS.3421 or Aeromonas_bestiarum_S6_bc6__testmultiplegenomes.RAST.CDS.3420 | -
R_rxn05163: putrescine transport via ABC system | ATP [cytosol] + H2O [cytosol] + Putrescine [extracellular space] → H+ [cytosol] + ADP [cytosol] + Phosphate [cytosol] + Putrescine [cytosol] | several | 3.6.3.31 | (Aeromonas_bestiarum_S6_bc6__testmultiplegenomes.RAST.CDS.3467 and Aeromonas_bestiarum_S6_bc6__testmultiplegenomes.RAST.CDS.3465 and Aeromonas_bestiarum_S6_bc6__testmultiplegenomes.RAST.CDS.3466) or Aeromonas_bestiarum_S6_bc6__testmultiplegenomes.RAST.CDS.4162 or Aeromonas_bestiarum_S6_bc6__testmultiplegenomes.RAST.CDS.4165 or (Aeromonas_bestiarum_S6_bc6__testmultiplegenomes.RAST.CDS.3469 or Aeromonas_bestiarum_S6_bc6__testmultiplegenomes.RAST.CDS.3468) or Aeromonas_bestiarum_S6_bc6__testmultiplegenomes.RAST.CDS.4164 or Aeromonas_bestiarum_S6_bc6__testmultiplegenomes.RAST.CDS.4163 | -
R_rxn05687: Transport of putrescine extracellular | H+ [extracellular space] + Putrescine [extracellular space] ⇌ H+ [cytosol] + Putrescine [cytosol] | several | - | unknown gene | -
R_rxn05164: ATP phosphohydrolase polar amino acid importing | ATP [cytosol] + H2O [cytosol] + L-Histidine [extracellular space] → H+ [cytosol] + ADP [cytosol] + Phosphate [cytosol] + L-Histidine [cytosol] | several | 3.6.3.21 | Aeromonas_bestiarum_S6_bc6__testmultiplegenomes.RAST.CDS.1948 or Aeromonas_bestiarum_S6_bc6__testmultiplegenomes.RAST.CDS.1951 | -
R_rxn05299: TRANS RXNBWI 115637cemaizeexpHIS | H+ [extracellular space] + L-Histidine [extracellular space] ⇌ H+ [cytosol] + L-Histidine [cytosol] | several | - | unknown gene | -
R_rxn05170: TRANS RXNAVI 26732cebrachyexpCPD 3609 | ATP [cytosol] + H2O [cytosol] + Maltose [extracellular space] → H+ [cytosol] + ADP [cytosol] + Phosphate [cytosol] + Maltose [cytosol] | several | 3.6.3.18, 3.6.3.19, 3.A.1.1.- | Aeromonas_bestiarum_S6_bc6__testmultiplegenomes.RAST.CDS.1970 or Aeromonas_bestiarum_S6_bc6__testmultiplegenomes.RAST.CDS.3317 or Aeromonas_bestiarum_S6_bc6__testmultiplegenomes.RAST.CDS.119 or Aeromonas_bestiarum_S6_bc6__testmultiplegenomes.RAST.CDS.1969 or Aeromonas_bestiarum_S6_bc6__testmultiplegenomes.RAST.CDS.3316 or Aeromonas_bestiarum_S6_bc6__testmultiplegenomes.RAST.CDS.1967 or Aeromonas_bestiarum_S6_bc6__testmultiplegenomes.RAST.CDS.1968 | -
R_rxn05173: L arabinose transport via ABC system | ATP [cytosol] + H2O [cytosol] + L-Arabinose [extracellular space] → H+ [cytosol] + ADP [cytosol] + Phosphate [cytosol] + L-Arabinose [cytosol] | several | - | Aeromonas_bestiarum_S6_bc6__testmultiplegenomes.RAST.CDS.1594 or Aeromonas_bestiarum_S6_bc6__testmultiplegenomes.RAST.CDS.1593 or (Aeromonas_bestiarum_S6_bc6__testmultiplegenomes.RAST.CDS.1591 or Aeromonas_bestiarum_S6_bc6__testmultiplegenomes.RAST.CDS.1592) | -
R_rxn05174: nickel transport via ABC system | ATP [cytosol] + H2O [cytosol] + Nickel [extracellular space] → H+ [cytosol] + ADP [cytosol] + Phosphate [cytosol] + Nickel [cytosol] | several | 3.6.3.24, 7.2.2.i | (Aeromonas_bestiarum_S6_bc6__testmultiplegenomes.RAST.CDS.4534 or Aeromonas_bestiarum_S6_bc6__testmultiplegenomes.RAST.CDS.4535) or Aeromonas_bestiarum_S6_bc6__testmultiplegenomes.RAST.CDS.4532 or Aeromonas_bestiarum_S6_bc6__testmultiplegenomes.RAST.CDS.1074 or Aeromonas_bestiarum_S6_bc6__testmultiplegenomes.RAST.CDS.1075 or Aeromonas_bestiarum_S6_bc6__testmultiplegenomes.RAST.CDS.1078 or Aeromonas_bestiarum_S6_bc6__testmultiplegenomes.RAST.CDS.1077 or (Aeromonas_bestiarum_S6_bc6__testmultiplegenomes.RAST.CDS.4531 or Aeromonas_bestiarum_S6_bc6__testmultiplegenomes.RAST.CDS.4646) or Aeromonas_bestiarum_S6_bc6__testmultiplegenomes.RAST.CDS.1073 | -
R_rxn05176: thiosulfate transport via ABC system | ATP [cytosol] + H2O [cytosol] + Thiosulfate [extracellular space] → H+ [cytosol] + ADP [cytosol] + Phosphate [cytosol] + Thiosulfate [cytosol] | several | 3.6.3.25, 7.3.2.d | Aeromonas_bestiarum_S6_bc6__testmultiplegenomes.RAST.CDS.3033 or Aeromonas_bestiarum_S6_bc6__testmultiplegenomes.RAST.CDS.3037 | -
R_rxn05177: thiamine transport via ABC system | ATP [cytosol] + H2O [cytosol] + Thiamin [extracellular space] → H+ [cytosol] + ADP [cytosol] + Phosphate [cytosol] + Thiamin [cytosol] | several | 7.6.2.p | Aeromonas_bestiarum_S6_bc6__testmultiplegenomes.RAST.CDS.2750 and Aeromonas_bestiarum_S6_bc6__testmultiplegenomes.RAST.CDS.2748 and Aeromonas_bestiarum_S6_bc6__testmultiplegenomes.RAST.CDS.2749 | -
R_rxn09657: Thiamine transporter | H+ [extracellular space] + Thiamin [extracellular space] ⇌ H+ [cytosol] + Thiamin [cytosol] | several | - | unknown gene | -
R_rxn05181: Glycine betaine transport via ABC system | ATP [cytosol] + H2O [cytosol] + Glycine betaine [extracellular space] → H+ [cytosol] + ADP [cytosol] + Phosphate [cytosol] + Glycine betaine [cytosol] | several | 3.A.1.12.- | Aeromonas_bestiarum_S6_bc6__testmultiplegenomes.RAST.CDS.4592 or Aeromonas_bestiarum_S6_bc6__testmultiplegenomes.RAST.CDS.4590 or Aeromonas_bestiarum_S6_bc6__testmultiplegenomes.RAST.CDS.4591 | -
R_rxn05579: Glycine betaine transport via proton symport reversible | Glycine betaine [extracellular space] + H+ [extracellular space] ⇌ H+ [cytosol] + Glycine betaine [cytosol] | several | 2.A.1.6.- | Aeromonas_bestiarum_S6_bc6__testmultiplegenomes.RAST.CDS.3986 | -
R_rxn05183: D methionine transport via ABC system | ATP [cytosol] + H2O [cytosol] + D-Methionine [extracellular space] → H+ [cytosol] + ADP [cytosol] + Phosphate [cytosol] + D-Methionine [cytosol] | several | 7.4.2.j | (Aeromonas_bestiarum_S6_bc6__testmultiplegenomes.RAST.CDS.294 or Aeromonas_bestiarum_S6_bc6__testmultiplegenomes.RAST.CDS.292) and Aeromonas_bestiarum_S6_bc6__testmultiplegenomes.RAST.CDS.2709 and (Aeromonas_bestiarum_S6_bc6__testmultiplegenomes.RAST.CDS.2710 or Aeromonas_bestiarum_S6_bc6__testmultiplegenomes.RAST.CDS.756) | -
R_rxn05187: Vitamin ABC transport | ATP [cytosol] + H2O [cytosol] + cbl3 [extracellular space] → H+ [cytosol] + ADP [cytosol] + Phosphate [cytosol] + cbl3 [cytosol] | several | - | Aeromonas_bestiarum_S6_bc6__testmultiplegenomes.RAST.CDS.1915 or Aeromonas_bestiarum_S6_bc6__testmultiplegenomes.RAST.CDS.697 or Aeromonas_bestiarum_S6_bc6__testmultiplegenomes.RAST.CDS.698 | -
R_rxn05188: ferrichrome transport via ABC system | ATP [cytosol] + H2O [cytosol] + Ferrichrome [extracellular space] → H+ [cytosol] + ADP [cytosol] + Phosphate [cytosol] + Ferrichrome [cytosol] | several | - | (Aeromonas_bestiarum_S6_bc6__testmultiplegenomes.RAST.CDS.3644 or Aeromonas_bestiarum_S6_bc6__testmultiplegenomes.RAST.CDS.3643) and Aeromonas_bestiarum_S6_bc6__testmultiplegenomes.RAST.CDS.3645 and Aeromonas_bestiarum_S6_bc6__testmultiplegenomes.RAST.CDS.3646 | -
R_rxn05189: FeIIIdicitrate ABC transport | ATP [cytosol] + H2O [cytosol] + Fe(III)dicitrate [extracellular space] → H+ [cytosol] + ADP [cytosol] + Phosphate [cytosol] + Fe(III)dicitrate [cytosol] | several | 3.6.3.34, 7.2.2.r | Aeromonas_bestiarum_S6_bc6__testmultiplegenomes.RAST.CDS.1125 | -
R_rxn05195: ATP phosphohydrolase ferric ion transporting | ATP [cytosol] + H2O [cytosol] + Iron (Fe3+) [extracellular space] → H+ [cytosol] + ADP [cytosol] + Phosphate [cytosol] + Iron (Fe3+) [cytosol] | several | 3.6.3.30, 7.2.2.e | unknown gene | -
R_rxn05197: Uracil permease | H+ [extracellular space] + Uracil [extracellular space] ⇌ H+ [cytosol] + Uracil [cytosol] | several | 2.A.40.-.- | Aeromonas_bestiarum_S6_bc6__testmultiplegenomes.RAST.CDS.2308 or Aeromonas_bestiarum_S6_bc6__testmultiplegenomes.RAST.CDS.2308 | -
R_rxn05201: TRANS RXNBWI 115572cemaizeexpHYPOXANTHINE | H+ [extracellular space] + Hypoxanthine [extracellular space] ⇌ H+ [cytosol] + Hypoxanthine [cytosol] | several | - | Aeromonas_bestiarum_S6_bc6__testmultiplegenomes.RAST.CDS.1423 or Aeromonas_bestiarum_S6_bc6__testmultiplegenomes.RAST.CDS.3340 | -
R_rxn05202: TRANS RXN 206ce | H+ [extracellular space] + Xanthine [extracellular space] ⇌ H+ [cytosol] + Xanthine [cytosol] | several | 2.A.40.-.- | (Aeromonas_bestiarum_S6_bc6__testmultiplegenomes.RAST.CDS.1425 or Aeromonas_bestiarum_S6_bc6__testmultiplegenomes.RAST.CDS.2386 or Aeromonas_bestiarum_S6_bc6__testmultiplegenomes.RAST.CDS.2387) or (Aeromonas_bestiarum_S6_bc6__testmultiplegenomes.RAST.CDS.2386 or Aeromonas_bestiarum_S6_bc6__testmultiplegenomes.RAST.CDS.2387) or Aeromonas_bestiarum_S6_bc6__testmultiplegenomes.RAST.CDS.1425 | -
R_rxn05205: Transport of deoxycytidine extracellular | Deoxycytidine [extracellular space] + H+ [extracellular space] ⇌ H+ [cytosol] + Deoxycytidine [cytosol] | several | - | Aeromonas_bestiarum_S6_bc6__testmultiplegenomes.RAST.CDS.488 or Aeromonas_bestiarum_S6_bc6__testmultiplegenomes.RAST.CDS.2992 or Aeromonas_bestiarum_S6_bc6__testmultiplegenomes.RAST.CDS.4289 or Aeromonas_bestiarum_S6_bc6__testmultiplegenomes.RAST.CDS.489 or Aeromonas_bestiarum_S6_bc6__testmultiplegenomes.RAST.CDS.4122 or Aeromonas_bestiarum_S6_bc6__testmultiplegenomes.RAST.CDS.4121 | -
R_rxn05209: TRANS RXNBWI 115525cemaizeexpNA plus | 2 H+ [cytosol] + Sodium [extracellular space] ⇌ 2 H+ [extracellular space] + Sodium [cytosol] | several | - | Aeromonas_bestiarum_S6_bc6__testmultiplegenomes.RAST.CDS.2333 or Aeromonas_bestiarum_S6_bc6__testmultiplegenomes.RAST.CDS.2729 or Aeromonas_bestiarum_S6_bc6__testmultiplegenomes.RAST.CDS.4009 or Aeromonas_bestiarum_S6_bc6__testmultiplegenomes.RAST.CDS.437 or Aeromonas_bestiarum_S6_bc6__testmultiplegenomes.RAST.CDS.437 or Aeromonas_bestiarum_S6_bc6__testmultiplegenomes.RAST.CDS.3620 or Aeromonas_bestiarum_S6_bc6__testmultiplegenomes.RAST.CDS.2957 or Aeromonas_bestiarum_S6_bc6__testmultiplegenomes.RAST.CDS.351 or Aeromonas_bestiarum_S6_bc6__testmultiplegenomes.RAST.CDS.349 or Aeromonas_bestiarum_S6_bc6__testmultiplegenomes.RAST.CDS.352 or Aeromonas_bestiarum_S6_bc6__testmultiplegenomes.RAST.CDS.350 or Aeromonas_bestiarum_S6_bc6__testmultiplegenomes.RAST.CDS.302 or Aeromonas_bestiarum_S6_bc6__testmultiplegenomes.RAST.CDS.3174 or Aeromonas_bestiarum_S6_bc6__testmultiplegenomes.RAST.CDS.4131 or Aeromonas_bestiarum_S6_bc6__testmultiplegenomes.RAST.CDS.2185 | -
R_rxn05211: Transport of citrate extracellular | Citrate [extracellular space] + H+ [extracellular space] ⇌ H+ [cytosol] + Citrate [cytosol] | several | 2.A.1.6.- | Aeromonas_bestiarum_S6_bc6__testmultiplegenomes.RAST.CDS.192 | -
R_rxn05215: Alanine Sodium symporter | L-Alanine [extracellular space] + Sodium [extracellular space] → L-Alanine [cytosol] + Sodium [cytosol] | several | - | Aeromonas_bestiarum_S6_bc6__testmultiplegenomes.RAST.CDS.2411 | -
R_rxn05496: TRANS RXNBWI 115637cemaizeexpL ALPHA ALANINE | L-Alanine [extracellular space] + H+ [extracellular space] ⇌ H+ [cytosol] + L-Alanine [cytosol] | several | - | Aeromonas_bestiarum_S6_bc6__testmultiplegenomes.RAST.CDS.2411 | -
R_rxn05217: TRANS RXNBWI 115637cemaizeexpL ASPARTATE | L-Aspartate [extracellular space] + H+ [extracellular space] ⇌ H+ [cytosol] + L-Aspartate [cytosol] | several | - | Aeromonas_bestiarum_S6_bc6__testmultiplegenomes.RAST.CDS.1343 | -
R_rxn05226: D glucose transport via PEP Pyr PTS | D-Glucose [extracellular space] + Phosphoenolpyruvate [cytosol] → Pyruvate [cytosol] + D-Glucose 6-phosphate [cytosol] | several | - | Aeromonas_bestiarum_S6_bc6__testmultiplegenomes.RAST.CDS.2293 or Aeromonas_bestiarum_S6_bc6__testmultiplegenomes.RAST.CDS.397 or Aeromonas_bestiarum_S6_bc6__testmultiplegenomes.RAST.CDS.2294 or Aeromonas_bestiarum_S6_bc6__testmultiplegenomes.RAST.CDS.121 or Aeromonas_bestiarum_S6_bc6__testmultiplegenomes.RAST.CDS.3744 or Aeromonas_bestiarum_S6_bc6__testmultiplegenomes.RAST.CDS.2292 or Aeromonas_bestiarum_S6_bc6__testmultiplegenomes.RAST.CDS.121 or Aeromonas_bestiarum_S6_bc6__testmultiplegenomes.RAST.CDS.397 | -
R_rxn05563: Glucose 6 phosphate transport via phosphate antiport | 2 Phosphate [cytosol] + D-Glucose 6-phosphate [extracellular space] ⇌ 2 Phosphate [extracellular space] + D-Glucose 6-phosphate [cytosol] | several | - | Aeromonas_bestiarum_S6_bc6__testmultiplegenomes.RAST.CDS.383 | -
R_rxn05255: folate transport via proton simport | Folate [extracellular space] + H+ [extracellular space] ⇌ H+ [cytosol] + Folate [cytosol] | several | - | unknown gene | -
R_rxn05300: TRANS RXNBWI 115637cemaizeexpTHR | H+ [extracellular space] + L-Threonine [extracellular space] ⇌ H+ [cytosol] + L-Threonine [cytosol] | several | - | unknown gene | -
R_rxn05301: TRANS RXNBWI 115637cemaizeexpTYR | H+ [extracellular space] + L-Tyrosine [extracellular space] ⇌ H+ [cytosol] + L-Tyrosine [cytosol] | several | 2.A.3.1.- | Aeromonas_bestiarum_S6_bc6__testmultiplegenomes.RAST.CDS.743 or Aeromonas_bestiarum_S6_bc6__testmultiplegenomes.RAST.CDS.1181 | -
R_rxn05306: TRANS RXNBWI 115637cemaizeexpPHE | H+ [extracellular space] + L-Phenylalanine [extracellular space] ⇌ H+ [cytosol] + L-Phenylalanine [cytosol] | several | 2.A.3.1.- | Aeromonas_bestiarum_S6_bc6__testmultiplegenomes.RAST.CDS.743 | -
R_rxn05307: TRANS RXNBWI 115637cemaizeexpSER | H+ [extracellular space] + L-Serine [extracellular space] ⇌ H+ [cytosol] + L-Serine [cytosol] | several | 2.A.42.-.- | Aeromonas_bestiarum_S6_bc6__testmultiplegenomes.RAST.CDS.3062 or Aeromonas_bestiarum_S6_bc6__testmultiplegenomes.RAST.CDS.4025 or Aeromonas_bestiarum_S6_bc6__testmultiplegenomes.RAST.CDS.935 or Aeromonas_bestiarum_S6_bc6__testmultiplegenomes.RAST.CDS.151 | -
R_rxn05310: Nicotinate transport Plasma membrane | Nicotinate [extracellular space] ⇌ Nicotinate [cytosol] | several | - | unknown gene | -
R_rxn05312: Inorganic phosphate transporter | H+ [cytosol] + Phosphate [cytosol] → H+ [extracellular space] + Phosphate [extracellular space] | several | 2.A.20.-.- | Aeromonas_bestiarum_S6_bc6__testmultiplegenomes.RAST.CDS.1298 or Aeromonas_bestiarum_S6_bc6__testmultiplegenomes.RAST.CDS.4205 | -
R_rxn05313: phosphate transport inout via three Na plus symporter | 3 Sodium [extracellular space] + Phosphate [extracellular space] → Phosphate [cytosol] + 3 Sodium [cytosol] | several | 2.A.58.-.- | Aeromonas_bestiarum_S6_bc6__testmultiplegenomes.RAST.CDS.2252 | -
R_rxn05319: TRANS RXNBWI 115401cemaizeexpOH | H2O [extracellular space] ⇌ H2O [cytosol] | several | - | Aeromonas_bestiarum_S6_bc6__testmultiplegenomes.RAST.CDS.2360 | -
R_rxn05466: TRANS RXN 173ce | Ammonium [extracellular space] ⇌ Ammonium [cytosol] | several | - | Aeromonas_bestiarum_S6_bc6__testmultiplegenomes.RAST.CDS.4284 | -
R_rxn05467: CO2 transporter via diffusion | CO2 [extracellular space] ⇌ CO2 [cytosol] | several | - | unknown gene | -
R_rxn05468: TRANS RXNAVI 26568ce | O2 [extracellular space] → O2 [cytosol] | several | - | unknown gene | -
R_rxn05488: acetate reversible transport via proton symport | Acetate [extracellular space] + H+ [extracellular space] ⇌ H+ [cytosol] + Acetate [cytosol] | several | 2.A.1.13.- | Aeromonas_bestiarum_S6_bc6__testmultiplegenomes.RAST.CDS.1029 | -
R_rxn05491: TRANS RXN 198ce | Adenine [extracellular space] + H+ [extracellular space] ⇌ H+ [cytosol] + Adenine [cytosol] | several | - | Aeromonas_bestiarum_S6_bc6__testmultiplegenomes.RAST.CDS.2671 | -
R_rxn05494: D alanine transport via proton symport | D-Alanine [extracellular space] + H+ [extracellular space] ⇌ H+ [cytosol] + D-Alanine [cytosol] | several | 2.A.3.1.- | Aeromonas_bestiarum_S6_bc6__testmultiplegenomes.RAST.CDS.2411 | -
R_rxn05508: TRANS RXNBWI 115637cemaizeexpASN | L-Asparagine [extracellular space] + H+ [extracellular space] ⇌ H+ [cytosol] + L-Asparagine [cytosol] | several | - | unknown gene | -
R_rxn05514: calcium transport inout via proton antiporter | H+ [extracellular space] + Calcium [cytosol] ⇌ H+ [cytosol] + Calcium [extracellular space] | several | 2.A.19.-.- | Aeromonas_bestiarum_S6_bc6__testmultiplegenomes.RAST.CDS.228 or Aeromonas_bestiarum_S6_bc6__testmultiplegenomes.RAST.CDS.3953 | -
R_rxn05516: Cadmium translocating P type ATPase | ATP [cytosol] + H2O [cytosol] + Cadmium [cytosol] → H+ [cytosol] + ADP [cytosol] + Phosphate [cytosol] + Cadmium [extracellular space] | several | 3.6.3.3, 3.6.3.46, 3.A.3.-.- | Aeromonas_bestiarum_S6_bc6__testmultiplegenomes.RAST.CDS.3521 or Aeromonas_bestiarum_S6_bc6__testmultiplegenomes.RAST.CDS.3010 | -
R_rxn05517: cadminum transport out via antiport | H+ [extracellular space] + Potassium [extracellular space] + Cadmium [cytosol] ⇌ H+ [cytosol] + Cadmium [extracellular space] + Potassium [cytosol] | several | - | Aeromonas_bestiarum_S6_bc6__testmultiplegenomes.RAST.CDS.3013 | -
R_rxn05206: TRANS RXN 187ce | Potassium [cytosol] → Potassium [extracellular space] | several | 1.A.1.-.- | Aeromonas_bestiarum_S6_bc6__testmultiplegenomes.RAST.CDS.4052 | -
R_rxn05315: ZN2t4 | H+ [extracellular space] + Potassium [extracellular space] + Zinc [cytosol] ⇌ H+ [cytosol] + Zinc [extracellular space] + Potassium [cytosol] | several | - | Aeromonas_bestiarum_S6_bc6__testmultiplegenomes.RAST.CDS.3013 | -
R_rxn05595: TRANS RXN 3ce | H+ [extracellular space] + Potassium [extracellular space] ⇌ H+ [cytosol] + Potassium [cytosol] | several | 2.A.37.-.- | Aeromonas_bestiarum_S6_bc6__testmultiplegenomes.RAST.CDS.3819 or (Aeromonas_bestiarum_S6_bc6__testmultiplegenomes.RAST.CDS.983 or Aeromonas_bestiarum_S6_bc6__testmultiplegenomes.RAST.CDS.1097) or (Aeromonas_bestiarum_S6_bc6__testmultiplegenomes.RAST.CDS.3818 or Aeromonas_bestiarum_S6_bc6__testmultiplegenomes.RAST.CDS.3542 or Aeromonas_bestiarum_S6_bc6__testmultiplegenomes.RAST.CDS.3817) | -
R_rxn05150: zinc transport via ABC system | ATP [cytosol] + H2O [cytosol] + Zinc [extracellular space] → H+ [cytosol] + ADP [cytosol] + Phosphate [cytosol] + Zinc [cytosol] | several | 3.A.1.15.-, 7.2.2.s | Aeromonas_bestiarum_S6_bc6__testmultiplegenomes.RAST.CDS.4250 or Aeromonas_bestiarum_S6_bc6__testmultiplegenomes.RAST.CDS.4248 or Aeromonas_bestiarum_S6_bc6__testmultiplegenomes.RAST.CDS.4249 | -
R_rxn08762: K plus importing ATPase | ATP [cytosol] + H2O [cytosol] + Potassium [extracellular space] → H+ [cytosol] + ADP [cytosol] + Phosphate [cytosol] + Potassium [cytosol] | several | 3.6.3.10, 3.6.3.12, 7.2.2.d | Aeromonas_bestiarum_S6_bc6__testmultiplegenomes.RAST.CDS.3674 or Aeromonas_bestiarum_S6_bc6__testmultiplegenomes.RAST.CDS.3673 or Aeromonas_bestiarum_S6_bc6__testmultiplegenomes.RAST.CDS.3675 | -
R_rxn05539: oligopeptide transporting ATPase | ATP [cytosol] + H2O [cytosol] + Cys Gly [extracellular space] → H+ [cytosol] + ADP [cytosol] + Phosphate [cytosol] + Cys Gly [cytosol] | several | 3.6.3.23, 3.A.1.5.- | Aeromonas_bestiarum_S6_bc6__testmultiplegenomes.RAST.CDS.4647 or Aeromonas_bestiarum_S6_bc6__testmultiplegenomes.RAST.CDS.4644 | -
R_rxn05559: formate transport in via proton symport | Formate [extracellular space] + H+ [extracellular space] ⇌ H+ [cytosol] + Formate [cytosol] | several | - | Aeromonas_bestiarum_S6_bc6__testmultiplegenomes.RAST.CDS.899 | -
R_rxn10114: formate dehydrogenase quinone 8 2 protons | 3 H+ [cytosol] + Formate [cytosol] + Ubiquinone-8 [cytosol] → 2 H+ [extracellular space] + CO2 [cytosol] + Ubiquinol-8 [cytosol] | several | 1.2.2.1 | (Aeromonas_bestiarum_S6_bc6__testmultiplegenomes.RAST.CDS.1102 or Aeromonas_bestiarum_S6_bc6__testmultiplegenomes.RAST.CDS.1101) and Aeromonas_bestiarum_S6_bc6__testmultiplegenomes.RAST.CDS.2313 | -